# Integrated stress response (ISR) signaling pathway - Capricornis sumatraensis (Sumatran serow)
KEGG pathway csum04156
Organism: Capricornis sumatraensis (Sumatran serow) (Eukaryotes > Animals > Mammals > Artiodactyla)
Projected from a reference pathway through KEGG orthologs, so not all of it need apply to this organism.
Class: Cellular Processes > Cell growth and death

Genes:
- EIF2S1 (138073107): translation initiation factor 2 subunit 1 [K03237]
- EIF2S2 (138091332): translation initiation factor 2 subunit 2 [K03238]
- EIF2B1 (138093480): translation initiation factor eIF-2B subunit alpha [K03239]
- EIF2B5 (138074041): translation initiation factor eIF-2B subunit epsilon [K03240]
- EIF2B3 (138073711): translation initiation factor eIF-2B subunit gamma [K03241]
- EIF2S3 (138071516): translation initiation factor 2 subunit 3 [K03242]
- EIF2B4 (138085781): translation initiation factor eIF-2B subunit delta [K03680]
- EIF2B2 (138070377): translation initiation factor eIF-2B subunit beta [K03754]
- HSPA9 (138085155): (RefSeq) stress-70 protein, mitochondrial [K04043]
- HSPD1 (138075277): (RefSeq) 60 kDa heat shock protein, mitochondrial [K04077; EC 5.6.1.7]
- HSP90AB1 (138069588): (RefSeq) heat shock protein HSP 90-beta [K04079]
- HSP90AA1 (138094872): (RefSeq) heat shock protein HSP 90-alpha [K04079]
- ATF4 (138078201): cyclic AMP-dependent transcription factor ATF-4 [K04374]
- DDIT3 (138077801): DNA damage-inducible transcript 3 [K04452]
- 138081012: tumor necrosis factor receptor superfamily member 10A/B [K04722]
- PPP1CB (138072773): serine/threonine-protein phosphatase PP1 catalytic subunit [K06269; EC 3.1.3.16]
- PPP1CA (138082982): serine/threonine-protein phosphatase PP1 catalytic subunit [K06269; EC 3.1.3.16]
- PPP1CC (138093647): serine/threonine-protein phosphatase PP1 catalytic subunit [K06269; EC 3.1.3.16]
- MTOR (138090571): serine/threonine-protein kinase mTOR [K07203; EC 2.7.11.1]
- RPTOR (138082935): regulatory associated protein of mTOR [K07204]
- CHAC1 (138074180): glutathione-specific gamma-glutamylcyclotransferase [K07232; EC 4.3.2.7]
- CHAC2 (138087376): glutathione-specific gamma-glutamylcyclotransferase [K07232; EC 4.3.2.7]
- MLST8 (138075876): target of rapamycin complex subunit LST8 [K08266]
- DDIT4 (138087275): DNA-damage-inducible transcript 4 [K08270]
- GABARAPL1 (138078000): GABA(A) receptor-associated protein [K08341]
- GABARAP (138082980): GABA(A) receptor-associated protein [K08341]
- GABARAPL2 (138096297): GABA(A) receptor-associated protein [K08341]
- LONP1 (138086672): ATP-dependent Lon protease [K08675; EC 3.4.21.53]
- EIF2AK3 (138078881): eukaryotic translation initiation factor 2-alpha kinase 3 [K08860; EC 2.7.11.1]
- HSPA5 (138091307): (RefSeq) endoplasmic reticulum chaperone BiP [K09490; EC 5.6.1.10]
- PMAIP1 (138097593): phorbol-12-myristate-13-acetate-induced protein 1 [K10131]
- BBC3 (138096458): Bcl-2-binding component 3 [K10132]
- TELO2 (138077084): telomere length regulation protein [K11137]
- PPP1R15A (138095908): protein phosphatase 1 regulatory subunit 15A [K14019]
- AKT1S1 (138096394): proline-rich AKT1 substrate 1 [K16184]
- EIF2AK1 (138075940): eukaryotic translation initiation factor 2-alpha kinase 1 [K16194; EC 2.7.11.1]
- EIF2AK2 (138080063): eukaryotic translation initiation factor 2-alpha kinase 2 [K16195; EC 2.7.11.1]
- EIF2AK4 (138074567): eukaryotic translation initiation factor 2-alpha kinase 4 [K16196; EC 2.7.11.1]
- PPP1R15B (138090472): protein phosphatase 1 regulatory subunit 15B [K17558]
- TRIB3 (138091413): tribbles homolog 3 [K19518]
- GRB10 (138080463): growth factor receptor-bound protein 10 [K20064]
- DEPTOR (138088581): DEP domain-containing mTOR-interacting protein [K20402]
- TTI1 (138091773): TELO2-interacting protein 1 [K20403]
- FGF21 (138095769): fibroblast growth factor 21 [K22429]
- CHCHD2 (138076405): coiled-coil-helix-coiled-coil-helix domain-containing protein 2 [K22758]
- CHCHD10 (138093986): coiled-coil-helix-coiled-coil-helix domain-containing protein 10 [K22759]
- OMA1 (138073845): metalloendopeptidase OMA1, mitochondrial [K23010; EC 3.4.24.-]
